Organism: Pluvianellus socialis. Proteins placed by automatic annotation (unreviewed entries).

Sub-pathway: L-cysteine from L-homocysteine and L-serine
Step 2 of 2: cystathionine gamma-lyase (EC 4.4.1.1); homocysteine desulfhydrase (EC 4.4.1.2). Genes: Cth (PLUSOC_R06831, A0A7L3D242)
  L,L-cystathionine + H2O = 2-oxobutanoate + L-cysteine + NH4(+) [RHEA:14005]
  L-cysteine + H2O = hydrogen sulfide + pyruvate + NH4(+) + H(+) [RHEA:24931]
  L-homocysteine + H2O = 2-oxobutanoate + hydrogen sulfide + NH4(+) + H(+) [RHEA:14501]
  L-homoserine = 2-oxobutanoate + NH4(+) [RHEA:24923]
  L-selenocystathionine + H2O = L-selenocysteine + 2-oxobutanoate + NH4(+) [RHEA:31151]

Pathway: L-cysteine biosynthesis (amino-acid biosynthesis) in Pluvianellus socialis.
